Pathway: One carbon pool by folate - Aliarcobacter lanthieri
KEGG pathway alan00670
Organism: Aliarcobacter lanthieri (Prokaryotes > Bacteria > Campylobacterota > Aliarcobacter)
The steps and any description are KEGG's general ones. This genome's genes are matched to them by orthology.
Class: Metabolism > Metabolism of cofactors and vitamins

## C1-unit interconversion, prokaryotes (module M00140, partly present)
(1) Tetrahydrofolate <=> 5,10-Methylenetetrahydrofolate. 5,10-Methylenetetrahydrofolate + Glycine + H2O <=> Tetrahydrofolate + L-Serine (R00945, EC 2.1.2.1). Catalysed by glycine hydroxymethyltransferase: glyA (ALANTH_1473).
(2) 5,10-Methylenetetrahydrofolate <=> 5,10-Methenyltetrahydrofolate. 5,10-Methylenetetrahydrofolate + NADP+ <=> 5,10-Methenyltetrahydrofolate + NADPH (R01220, EC 1.5.1.5). Catalysed by methylenetetrahydrofolate dehydrogenase (NADP+) / methenyltetrahydrofolate cyclohydrolase: folD (ALANTH_0651).
(3) 5,10-Methenyltetrahydrofolate <=> 10-Formyltetrahydrofolate. 5,10-Methenyltetrahydrofolate + H2O <=> 10-Formyltetrahydrofolate + H+ (R01655, EC 3.5.4.9). Catalysed by methylenetetrahydrofolate dehydrogenase (NADP+) / methenyltetrahydrofolate cyclohydrolase: folD.
(4) 10-Formyltetrahydrofolate <=> Tetrahydrofolate. Reaction R00943. No gene is listed for this step.

## Further reactions
5-Methyltetrahydrofolate <=> Tetrahydrofolate. 5-Methyltetrahydrofolate + L-Homocysteine <=> Tetrahydrofolate + L-Methionine (R00946, EC 2.1.1.13). Catalysed by 5-methyltetrahydrofolate--homocysteine methyltransferase: metH (ALANTH_0151).
5,10-Methylenetetrahydrofolate <=> Tetrahydrofolate. 5,10-Methylenetetrahydrofolate + dUMP + NADPH + H+ <=> Tetrahydrofolate + dTMP + NADP+ (R06613, EC 2.1.1.148). Catalysed by thymidylate synthase (FAD): thy (ALANTH_2270).
Folinic acid => 5,10-Methenyltetrahydrofolate. ATP + Folinic acid + H+ <=> ADP + Orthophosphate + 5,10-Methenyltetrahydrofolate (R02301, EC 6.3.3.2). Catalysed by 5-formyltetrahydrofolate cyclo-ligase: fau (ALANTH_1052).
5,10-Methenyltetrahydrofolate => Tetrahydrofolate. 5'-Phosphoribosylglycinamide + 5,10-Methenyltetrahydrofolate + H2O <=> 5'-Phosphoribosyl-N-formylglycinamide + Tetrahydrofolate (R04326, EC 2.1.2.2). Catalysed by phosphoribosylglycinamide formyltransferase 1: purN (ALANTH_2276).
10-Formyltetrahydrofolate => Tetrahydrofolate. 10-Formyltetrahydrofolate + H2O <=> Formate + Tetrahydrofolate (R00944, EC 3.5.1.10). Catalysed by formyltetrahydrofolate deformylase: purU (ALANTH_1192).
10-Formyltetrahydrofolate => Tetrahydrofolate. L-Methionyl-tRNA + 10-Formyltetrahydrofolate <=> Tetrahydrofolate + N-Formylmethionyl-tRNA (R03940, EC 2.1.2.9). Catalysed by methionyl-tRNA formyltransferase: fmt (ALANTH_1683).
10-Formyltetrahydrofolate <=> Tetrahydrofolate. 10-Formyltetrahydrofolate + 5'-Phosphoribosylglycinamide <=> Tetrahydrofolate + 5'-Phosphoribosyl-N-formylglycinamide (R04325, EC 2.1.2.2). Catalysed by phosphoribosylglycinamide formyltransferase 1: purN.
10-Formyltetrahydrofolate <=> Tetrahydrofolate. 10-Formyltetrahydrofolate + 1-(5'-Phosphoribosyl)-5-amino-4-imidazolecarboxamide <=> Tetrahydrofolate + 1-(5'-Phosphoribosyl)-5-formamido-4-imidazolecarboxamide (R04560, EC 2.1.2.3). Catalysed by phosphoribosylaminoimidazolecarboxamide formyltransferase / IMP cyclohydrolase: purH (ALANTH_1702).
